Fatty acid biosynthesis - Pseudomonas silesiensis
KEGG pathway psil00061
Organism: Pseudomonas silesiensis (Prokaryotes > Bacteria > other Gammaproteobacteria > Pseudomonas)
The steps and any description are KEGG's general ones. This genome's genes are matched to them by orthology.
Class: Metabolism > Lipid metabolism

Fatty acid biosynthesis, elongation (module M00083, complete in this genome)
1) Acetyl-[acyl-carrier protein] + Malonyl-[acyl-carrier protein] => Acetoacetyl-[acp]. Acetyl-[acyl-carrier protein] + Malonyl-[acyl-carrier protein] <=> Acetoacetyl-[acp] + CO2 + Acyl-carrier protein (R04355, EC 2.3.1.179, 2.3.1.41). Catalysed by 3-oxoacyl-[acyl-carrier-protein] synthase I: PMA3_01605, PMA3_05970; 3-oxoacyl-[acyl-carrier-protein] synthase II: PMA3_20815, PMA3_01590, PMA3_06260.
2) Acetoacetyl-[acp] <=> (3R)-3-Hydroxybutanoyl-[acyl-carrier protein]. (3R)-3-Hydroxybutanoyl-[acyl-carrier protein] + NADP+ <=> Acetoacetyl-[acp] + NADPH + H+ (R04533, EC 1.1.1.100). Catalysed by 3-oxoacyl-[acyl-carrier protein] reductase: fabG (PMA3_02655), PMA3_20540, PMA3_11850, PMA3_11775, fabG (PMA3_01595), PMA3_14155, PMA3_14390, PMA3_14645, PMA3_14650, fabG (PMA3_06250), fabG (PMA3_23670), PMA3_26300.
3) (3R)-3-Hydroxybutanoyl-[acyl-carrier protein] <=> But-2-enoyl-[acyl-carrier protein]. (3R)-3-Hydroxybutanoyl-[acyl-carrier protein] <=> But-2-enoyl-[acyl-carrier protein] + H2O (R04428, EC 4.2.1.59). Catalysed by 3-hydroxyacyl-[acyl-carrier protein] dehydratase / trans-2-decenoyl-[acyl-carrier protein] isomerase: PMA3_05975; 3-hydroxyacyl-[acyl-carrier-protein] dehydratase: PMA3_04875.
4) But-2-enoyl-[acyl-carrier protein] <=> Butyryl-[acp]. Butyryl-[acp] + NAD+ <=> But-2-enoyl-[acyl-carrier protein] + NADH + H+ (R04429, EC 1.3.1.9). Catalysed by enoyl-[acyl-carrier protein] reductase I: PMA3_15415; enoyl-[acyl-carrier protein] reductase II: PMA3_16805. Alternatively: Butyryl-[acp] + NADP+ <=> But-2-enoyl-[acyl-carrier protein] + NADPH + H+ (R04430, EC 1.3.1.10). Catalysed by enoyl-[acyl-carrier protein] reductase I: PMA3_15415.
5) Butyryl-[acp] + Malonyl-[acyl-carrier protein] => 3-Oxohexanoyl-[acp]. Butyryl-[acp] + Malonyl-[acyl-carrier protein] <=> 3-Oxohexanoyl-[acp] + CO2 + Acyl-carrier protein (R04952, EC 2.3.1.179, 2.3.1.41). Catalysed by 3-oxoacyl-[acyl-carrier-protein] synthase I: PMA3_01605, PMA3_05970; 3-oxoacyl-[acyl-carrier-protein] synthase II: PMA3_20815, PMA3_01590, PMA3_06260.
6) 3-Oxohexanoyl-[acp] <=> (3R)-3-Hydroxyhexanoyl-[acyl-carrier protein]. (3R)-3-Hydroxyhexanoyl-[acyl-carrier protein] + NADP+ <=> 3-Oxohexanoyl-[acp] + NADPH + H+ (R04953, EC 1.1.1.100). Catalysed by 3-oxoacyl-[acyl-carrier protein] reductase: fabG, PMA3_20540, PMA3_11850, PMA3_11775, PMA3_14155, PMA3_14390, PMA3_14645, PMA3_14650, PMA3_26300.
7) (3R)-3-Hydroxyhexanoyl-[acyl-carrier protein] <=> trans-Hex-2-enoyl-[acp]. (3R)-3-Hydroxyhexanoyl-[acyl-carrier protein] <=> trans-Hex-2-enoyl-[acp] + H2O (R04954, EC 4.2.1.59). Catalysed by 3-hydroxyacyl-[acyl-carrier protein] dehydratase / trans-2-decenoyl-[acyl-carrier protein] isomerase: PMA3_05975; 3-hydroxyacyl-[acyl-carrier-protein] dehydratase: PMA3_04875.
8) trans-Hex-2-enoyl-[acp] <=> Hexanoyl-[acp]. Hexanoyl-[acp] + NAD+ <=> trans-Hex-2-enoyl-[acp] + NADH + H+ (R04955, EC 1.3.1.9). Catalysed by enoyl-[acyl-carrier protein] reductase I: PMA3_15415; enoyl-[acyl-carrier protein] reductase II: PMA3_16805. Alternatively: Hexanoyl-[acp] + NADP+ <=> trans-Hex-2-enoyl-[acp] + NADPH + H+ (R04956, EC 1.3.1.10). Catalysed by enoyl-[acyl-carrier protein] reductase I: PMA3_15415.
9) Hexanoyl-[acp] + Malonyl-[acyl-carrier protein] => 3-Oxooctanoyl-[acp]. Hexanoyl-[acp] + Malonyl-[acyl-carrier protein] <=> 3-Oxooctanoyl-[acp] + CO2 + Acyl-carrier protein (R04957, EC 2.3.1.179, 2.3.1.41). Catalysed by 3-oxoacyl-[acyl-carrier-protein] synthase I: PMA3_01605, PMA3_05970; 3-oxoacyl-[acyl-carrier-protein] synthase II: PMA3_20815, PMA3_01590, PMA3_06260.
10) 3-Oxooctanoyl-[acp] <=> (3R)-3-Hydroxyoctanoyl-[acyl-carrier protein]. (3R)-3-Hydroxyoctanoyl-[acyl-carrier protein] + NADP+ <=> 3-Oxooctanoyl-[acp] + NADPH + H+ (R04536, EC 1.1.1.100). Catalysed by 3-oxoacyl-[acyl-carrier protein] reductase: fabG, PMA3_20540, PMA3_11850, PMA3_11775, PMA3_14155, PMA3_14390, PMA3_14645, PMA3_14650, PMA3_26300.
11) (3R)-3-Hydroxyoctanoyl-[acyl-carrier protein] <=> trans-Oct-2-enoyl-[acp]. (3R)-3-Hydroxyoctanoyl-[acyl-carrier protein] <=> trans-Oct-2-enoyl-[acp] + H2O (R04537, EC 4.2.1.59). Catalysed by 3-hydroxyacyl-[acyl-carrier protein] dehydratase / trans-2-decenoyl-[acyl-carrier protein] isomerase: PMA3_05975; 3-hydroxyacyl-[acyl-carrier-protein] dehydratase: PMA3_04875.
12) trans-Oct-2-enoyl-[acp] <=> Octanoyl-[acp]. Octanoyl-[acp] + NAD+ <=> trans-Oct-2-enoyl-[acp] + NADH + H+ (R04958, EC 1.3.1.9). Catalysed by enoyl-[acyl-carrier protein] reductase I: PMA3_15415; enoyl-[acyl-carrier protein] reductase II: PMA3_16805. Alternatively: Octanoyl-[acp] + NADP+ <=> trans-Oct-2-enoyl-[acp] + NADPH + H+ (R04959, EC 1.3.1.10). Catalysed by enoyl-[acyl-carrier protein] reductase I: PMA3_15415.
13) Octanoyl-[acp] + Malonyl-[acyl-carrier protein] => 3-Oxodecanoyl-[acp]. Octanoyl-[acp] + Malonyl-[acyl-carrier protein] <=> 3-Oxodecanoyl-[acp] + CO2 + Acyl-carrier protein (R04960, EC 2.3.1.179, 2.3.1.41). Catalysed by 3-oxoacyl-[acyl-carrier-protein] synthase I: PMA3_01605, PMA3_05970; 3-oxoacyl-[acyl-carrier-protein] synthase II: PMA3_20815, PMA3_01590, PMA3_06260.
14) 3-Oxodecanoyl-[acp] <=> (3R)-3-Hydroxydecanoyl-[acyl-carrier protein]. (3R)-3-Hydroxydecanoyl-[acyl-carrier protein] + NADP+ <=> 3-Oxodecanoyl-[acp] + NADPH (R04534, EC 1.1.1.100). Catalysed by 3-oxoacyl-[acyl-carrier protein] reductase: fabG, PMA3_20540, PMA3_11850, PMA3_11775, PMA3_14155, PMA3_14390, PMA3_14645, PMA3_14650, PMA3_26300.
15) (3R)-3-Hydroxydecanoyl-[acyl-carrier protein] <=> trans-Dec-2-enoyl-[acp]. (3R)-3-Hydroxydecanoyl-[acyl-carrier protein] <=> trans-Dec-2-enoyl-[acp] + H2O (R04535, EC 4.2.1.59). Catalysed by 3-hydroxyacyl-[acyl-carrier protein] dehydratase / trans-2-decenoyl-[acyl-carrier protein] isomerase: PMA3_05975; 3-hydroxyacyl-[acyl-carrier-protein] dehydratase: PMA3_04875.
16) trans-Dec-2-enoyl-[acp] <=> Decanoyl-[acp]. Decanoyl-[acp] + NAD+ <=> trans-Dec-2-enoyl-[acp] + NADH + H+ (R04961, EC 1.3.1.9). Catalysed by enoyl-[acyl-carrier protein] reductase I: PMA3_15415; enoyl-[acyl-carrier protein] reductase II: PMA3_16805. Alternatively: Decanoyl-[acp] + NADP+ <=> trans-Dec-2-enoyl-[acp] + NADPH + H+ (R04962, EC 1.3.1.10). Catalysed by enoyl-[acyl-carrier protein] reductase I: PMA3_15415.
17) Decanoyl-[acp] + Malonyl-[acyl-carrier protein] => 3-Oxododecanoyl-[acp]. Decanoyl-[acp] + Malonyl-[acyl-carrier protein] <=> 3-Oxododecanoyl-[acp] + CO2 + Acyl-carrier protein (R04963, EC 2.3.1.179, 2.3.1.41). Catalysed by 3-oxoacyl-[acyl-carrier-protein] synthase I: PMA3_01605, PMA3_05970; 3-oxoacyl-[acyl-carrier-protein] synthase II: PMA3_20815, PMA3_01590, PMA3_06260.
18) 3-Oxododecanoyl-[acp] <=> (3R)-3-Hydroxydodecanoyl-[acyl-carrier protein]. (3R)-3-Hydroxydodecanoyl-[acyl-carrier protein] + NADP+ <=> 3-Oxododecanoyl-[acp] + NADPH + H+ (R04964, EC 1.1.1.100). Catalysed by 3-oxoacyl-[acyl-carrier protein] reductase: fabG, PMA3_20540, PMA3_11850, PMA3_11775, PMA3_14155, PMA3_14390, PMA3_14645, PMA3_14650, PMA3_26300.
19) (3R)-3-Hydroxydodecanoyl-[acyl-carrier protein] <=> trans-Dodec-2-enoyl-[acp]. (3R)-3-Hydroxydodecanoyl-[acyl-carrier protein] <=> trans-Dodec-2-enoyl-[acp] + H2O (R04965, EC 4.2.1.59). Catalysed by 3-hydroxyacyl-[acyl-carrier protein] dehydratase / trans-2-decenoyl-[acyl-carrier protein] isomerase: PMA3_05975; 3-hydroxyacyl-[acyl-carrier-protein] dehydratase: PMA3_04875.
20) trans-Dodec-2-enoyl-[acp] <=> Dodecanoyl-[acyl-carrier protein]. Dodecanoyl-[acyl-carrier protein] + NAD+ <=> trans-Dodec-2-enoyl-[acp] + NADH + H+ (R04724, EC 1.3.1.9). Catalysed by enoyl-[acyl-carrier protein] reductase I: PMA3_15415; enoyl-[acyl-carrier protein] reductase II: PMA3_16805. Alternatively: Dodecanoyl-[acyl-carrier protein] + NADP+ <=> trans-Dodec-2-enoyl-[acp] + NADPH + H+ (R04725, EC 1.3.1.10). Catalysed by enoyl-[acyl-carrier protein] reductase I: PMA3_15415.
21) Dodecanoyl-[acyl-carrier protein] + Malonyl-[acyl-carrier protein] => 3-Oxotetradecanoyl-[acp]. Dodecanoyl-[acyl-carrier protein] + Malonyl-[acyl-carrier protein] <=> 3-Oxotetradecanoyl-[acp] + CO2 + Acyl-carrier protein (R04726, EC 2.3.1.179, 2.3.1.41). Catalysed by 3-oxoacyl-[acyl-carrier-protein] synthase I: PMA3_01605, PMA3_05970; 3-oxoacyl-[acyl-carrier-protein] synthase II: PMA3_20815, PMA3_01590, PMA3_06260.
22) 3-Oxotetradecanoyl-[acp] <=> (3R)-3-Hydroxytetradecanoyl-[acyl-carrier protein]. (3R)-3-Hydroxytetradecanoyl-[acyl-carrier protein] + NADP+ <=> 3-Oxotetradecanoyl-[acp] + NADPH + H+ (R04566, EC 1.1.1.100). Catalysed by 3-oxoacyl-[acyl-carrier protein] reductase: fabG, PMA3_20540, PMA3_11850, PMA3_11775, PMA3_14155, PMA3_14390, PMA3_14645, PMA3_14650, PMA3_26300.
23) (3R)-3-Hydroxytetradecanoyl-[acyl-carrier protein] <=> trans-Tetradec-2-enoyl-[acp]. (3R)-3-Hydroxytetradecanoyl-[acyl-carrier protein] <=> trans-Tetradec-2-enoyl-[acp] + H2O (R04568, EC 4.2.1.59). Catalysed by 3-hydroxyacyl-[acyl-carrier protein] dehydratase / trans-2-decenoyl-[acyl-carrier protein] isomerase: PMA3_05975; 3-hydroxyacyl-[acyl-carrier-protein] dehydratase: PMA3_04875.
24) trans-Tetradec-2-enoyl-[acp] <=> Tetradecanoyl-[acp]. Tetradecanoyl-[acp] + NAD+ <=> trans-Tetradec-2-enoyl-[acp] + NADH + H+ (R04966, EC 1.3.1.9). Catalysed by enoyl-[acyl-carrier protein] reductase I: PMA3_15415; enoyl-[acyl-carrier protein] reductase II: PMA3_16805. Alternatively: Tetradecanoyl-[acp] + NADP+ <=> trans-Tetradec-2-enoyl-[acp] + NADPH + H+ (R04967, EC 1.3.1.10). Catalysed by enoyl-[acyl-carrier protein] reductase I: PMA3_15415.
25) Tetradecanoyl-[acp] + Malonyl-[acyl-carrier protein] => 3-Oxohexadecanoyl-[acp]. Tetradecanoyl-[acp] + Malonyl-[acyl-carrier protein] <=> 3-Oxohexadecanoyl-[acp] + CO2 + Acyl-carrier protein (R04968, EC 2.3.1.179, 2.3.1.41). Catalysed by 3-oxoacyl-[acyl-carrier-protein] synthase I: PMA3_01605, PMA3_05970; 3-oxoacyl-[acyl-carrier-protein] synthase II: PMA3_20815, PMA3_01590, PMA3_06260.
26) 3-Oxohexadecanoyl-[acp] <=> (3R)-3-Hydroxypalmitoyl-[acyl-carrier protein]. (3R)-3-Hydroxypalmitoyl-[acyl-carrier protein] + NADP+ <=> 3-Oxohexadecanoyl-[acp] + NADPH + H+ (R04543, EC 1.1.1.100). Catalysed by 3-oxoacyl-[acyl-carrier protein] reductase: fabG, PMA3_20540, PMA3_11850, PMA3_11775, PMA3_14155, PMA3_14390, PMA3_14645, PMA3_14650, PMA3_26300.
27) (3R)-3-Hydroxypalmitoyl-[acyl-carrier protein] <=> trans-Hexadec-2-enoyl-[acp]. (3R)-3-Hydroxypalmitoyl-[acyl-carrier protein] <=> trans-Hexadec-2-enoyl-[acp] + H2O (R04544, EC 4.2.1.59). Catalysed by 3-hydroxyacyl-[acyl-carrier protein] dehydratase / trans-2-decenoyl-[acyl-carrier protein] isomerase: PMA3_05975; 3-hydroxyacyl-[acyl-carrier-protein] dehydratase: PMA3_04875.
28) trans-Hexadec-2-enoyl-[acp] <=> Hexadecanoyl-[acp]. Hexadecanoyl-[acp] + NAD+ <=> trans-Hexadec-2-enoyl-[acp] + NADH + H+ (R04969, EC 1.3.1.9). Catalysed by enoyl-[acyl-carrier protein] reductase I: PMA3_15415; enoyl-[acyl-carrier protein] reductase II: PMA3_16805. Alternatively: Hexadecanoyl-[acp] + NADP+ <=> trans-Hexadec-2-enoyl-[acp] + NADPH + H+ (R04970, EC 1.3.1.10). Catalysed by enoyl-[acyl-carrier protein] reductase I: PMA3_15415.

Fatty acid biosynthesis, initiation (module M00082, complete in this genome)
1) Acetyl-CoA <=> Malonyl-CoA. ATP + Acetyl-CoA + HCO3- <=> ADP + Orthophosphate + Malonyl-CoA (R00742, EC 6.4.1.2). Catalysed by acetyl-CoA carboxylase, biotin carboxylase subunit: PMA3_02560; acetyl-CoA carboxylase carboxyl transferase subunit alpha: PMA3_04900; acetyl-CoA carboxylase carboxyl transferase subunit beta: PMA3_09050; acetyl-CoA carboxylase biotin carboxyl carrier protein: PMA3_02565; acetyl-CoA/propionyl-CoA/long-chain acyl-CoA carboxylase, biotin carboxylase, biotin carboxyl carrier protein: PMA3_18535.
2) Malonyl-CoA => Malonyl-[acyl-carrier protein]. Malonyl-CoA + Acyl-carrier protein <=> CoA + Malonyl-[acyl-carrier protein] (R01626, EC 2.3.1.39). Catalysed by [acyl-carrier-protein] S-malonyltransferase: PMA3_06245.
3) From the substrate of step 1: Acetyl-CoA => Acetyl-[acyl-carrier protein]. Reaction R01624. No gene is listed for this step.
4) Acetyl-[acyl-carrier protein] + Malonyl-[acyl-carrier protein] => Acetoacetyl-[acp]. Reaction R04355 (PMA3_01605, PMA3_05970, PMA3_20815, PMA3_01590, PMA3_06260), as in step 1 of module M00083.
Alternative to steps 3-4: Acetyl-CoA + Malonyl-[acyl-carrier protein] => Acetoacetyl-[acp]. Acetyl-CoA + Malonyl-[acyl-carrier protein] <=> Acetoacetyl-[acp] + CoA + CO2 (R10707, EC 2.3.1.180). Catalysed by 3-oxoacyl-[acyl-carrier-protein] synthase III: PMA3_21760.

Further reactions
Hexadecanoic acid => Palmitoyl-CoA. ATP + Hexadecanoic acid + CoA <=> AMP + Palmitoyl-CoA + Diphosphate (R01280, EC 6.2.1.3). Catalysed by long-chain-fatty-acid---CoA ligase: PMA3_14135, PMA3_22975, PMA3_22980, PMA3_06005.
Acyl-[acyl-carrier protein] + Malonyl-[acyl-carrier protein] => 3-Oxoacyl-[acyl-carrier protein]. Acyl-[acyl-carrier protein] + Malonyl-[acyl-carrier protein] <=> 3-Oxoacyl-[acyl-carrier protein] + CO2 + Acyl-carrier protein (R02768, EC 2.3.1.179, 2.3.1.41). Catalysed by 3-oxoacyl-[acyl-carrier-protein] synthase I: PMA3_01605, PMA3_05970; 3-oxoacyl-[acyl-carrier-protein] synthase II: PMA3_20815, PMA3_01590, PMA3_06260.
3-Oxoacyl-[acyl-carrier protein] <=> (3R)-3-Hydroxyacyl-[acyl-carrier protein]. (3R)-3-Hydroxyacyl-[acyl-carrier protein] + NADP+ <=> 3-Oxoacyl-[acyl-carrier protein] + NADPH + H+ (R02767, EC 1.1.1.100). Catalysed by 3-oxoacyl-[acyl-carrier protein] reductase: fabG, PMA3_20540, PMA3_11850, PMA3_11775, PMA3_14155, PMA3_14390, PMA3_14645, PMA3_14650, PMA3_26300.
(3R)-3-Hydroxyacyl-[acyl-carrier protein] <=> trans-2,3-Dehydroacyl-[acyl-carrier protein]. (3R)-3-Hydroxyacyl-[acyl-carrier protein] <=> trans-2,3-Dehydroacyl-[acyl-carrier protein] + H2O (R10208, EC 4.2.1.59). Catalysed by 3-hydroxyacyl-[acyl-carrier protein] dehydratase / trans-2-decenoyl-[acyl-carrier protein] isomerase: PMA3_05975; 3-hydroxyacyl-[acyl-carrier-protein] dehydratase: PMA3_04875.
trans-2,3-Dehydroacyl-[acyl-carrier protein] <=> Acyl-[acyl-carrier protein]. Acyl-[acyl-carrier protein] + NAD+ <=> trans-2,3-Dehydroacyl-[acyl-carrier protein] + NADH + H+ (R01403, EC 1.3.1.9). Catalysed by enoyl-[acyl-carrier protein] reductase I: PMA3_15415; enoyl-[acyl-carrier protein] reductase II: PMA3_16805.
trans-2,3-Dehydroacyl-[acyl-carrier protein] <=> Acyl-[acyl-carrier protein]. Acyl-[acyl-carrier protein] + NADP+ <=> trans-2,3-Dehydroacyl-[acyl-carrier protein] + NADPH + H+ (R01404, EC 1.3.1.10). Catalysed by enoyl-[acyl-carrier protein] reductase I: PMA3_15415.
Hexadecanoyl-[acp] + Malonyl-[acyl-carrier protein] => 3-Oxostearoyl-[acp]. Hexadecanoyl-[acp] + Malonyl-[acyl-carrier protein] <=> 3-Oxostearoyl-[acp] + Acyl-carrier protein + CO2 (R07762, EC 2.3.1.179, 2.3.1.41). Catalysed by 3-oxoacyl-[acyl-carrier-protein] synthase I: PMA3_01605, PMA3_05970; 3-oxoacyl-[acyl-carrier-protein] synthase II: PMA3_20815, PMA3_01590, PMA3_06260.
3-Oxostearoyl-[acp] <=> (3R)-3-Hydroxyoctadecanoyl-[acyl-carrier protein]. 3-Oxostearoyl-[acp] + NADPH + H+ <=> (3R)-3-Hydroxyoctadecanoyl-[acyl-carrier protein] + NADP+ (R07763, EC 1.1.1.100). Catalysed by 3-oxoacyl-[acyl-carrier protein] reductase: fabG, PMA3_20540, PMA3_11850, PMA3_11775, PMA3_14155, PMA3_14390, PMA3_14645, PMA3_14650, PMA3_26300.
(3R)-3-Hydroxyoctadecanoyl-[acyl-carrier protein] <=> (2E)-Octadecenoyl-[acp]. (3R)-3-Hydroxyoctadecanoyl-[acyl-carrier protein] <=> (2E)-Octadecenoyl-[acp] + H2O (R07764, EC 2.3.1.-, 4.2.1.-). Catalysed by 3-hydroxyacyl-[acyl-carrier-protein] dehydratase: PMA3_04875.
(2E)-Octadecenoyl-[acp] <=> Octadecanoyl-[acyl-carrier protein]. (2E)-Octadecenoyl-[acp] + NADH + H+ <=> Octadecanoyl-[acyl-carrier protein] + NAD+ (R07765, EC 1.3.1.9). Catalysed by enoyl-[acyl-carrier protein] reductase I: PMA3_15415; enoyl-[acyl-carrier protein] reductase II: PMA3_16805.
trans-Dec-2-enoyl-[acp] <=> cis-Dec-3-enoyl-[acp] (R07639, EC 5.3.3.14). Catalysed by 3-hydroxyacyl-[acyl-carrier protein] dehydratase / trans-2-decenoyl-[acyl-carrier protein] isomerase: PMA3_05975.
Long-chain fatty acid => Long-chain acyl-CoA. ATP + Long-chain fatty acid + CoA <=> AMP + Diphosphate + Long-chain acyl-CoA (R00390, EC 6.2.1.3). Catalysed by long-chain-fatty-acid---CoA ligase: PMA3_14135, PMA3_22975, PMA3_22980, PMA3_06005.

Other genes on the map
PMA3_01665: acyl carrier protein [K02078]
PMA3_01670: acyl carrier protein [K02078]
PMA3_06255: acyl carrier protein [K02078]

Modules complete in this genome
beta-Oxidation, acyl-CoA synthesis (M00086)
Fatty acid biosynthesis, initiation (M00082)
Fatty acid biosynthesis, elongation (M00083)
